Nucleotide Salvage Pathway in Lactobacillus backii TMW 1 1989
Subsystem of EMBL GEMs Lactobacillus backii TMW 1 1989, a genome-scale metabolic model of Lactobacillus backii TMW 1 1989. It holds 68 reactions and 31 genes.
The model file names no subsystems; reactions are grouped by the subsystem or pathway that their identifiers have in BiGG, VMH, KEGG or MetaCyc, so a group may be only a fragment of its pathway.

- 2',3'-Cyclic UMP + H2O -> 3'-UMP + H+ in the periplasm. 2',3'-cyclic-nucleotide phosphodiesterase (UMP) (periplasm) (EC 3.1.4.16), encoded by AYR53_RS09715 [WP_068280482_1].
- 3'-UMP + H2O -> Phosphate + Uridine in the periplasm. 3'-nucleotidase (UMP) (periplasm) (EC 3.1.3.6), encoded by AYR53_RS09715 [WP_068280482_1].
- 2',3'-Cyclic CMP + H2O -> 3'-cmp + H+ in the periplasm. 2',3'-cyclic-nucleotide phosphodiesterase (CMP) (periplasm) (EC 3.1.4.16), encoded by AYR53_RS09715 [WP_068280482_1].
- 3'-cmp + H2O -> Cytidine + Phosphate in the periplasm. 3'-nucleotidase (CMP) (periplasm) (EC 3.1.3.6), encoded by AYR53_RS09715 [WP_068280482_1].
- 2',3'-Cyclic GMP + H2O -> 3'-GMP + H+ in the periplasm. 2',3'-cyclic-nucleotide phosphodiesterase (GMP) (periplasm) (EC 3.1.4.16), encoded by AYR53_RS09715 [WP_068280482_1].
- 3'-GMP + H2O -> Guanosine + Phosphate in the periplasm. 3'-nucleotidase (GMP) (periplasm) (EC 3.1.3.6), encoded by AYR53_RS09715 [WP_068280482_1].
- AMP + ATP <-> 2 ADP in the cytosol. Adenylate kinase (EC 2.7.4.3), encoded by AYR53_RS06370 [WP_068225459_1].
- ADPribose + H2O -> AMP + 2 H+ + Alpha-D-Ribose 5-phosphate in the cytosol. ADPribose diphosphatase (EC 3.6.1.13), encoded by AYR53_RS10375 [WP_068224823_1] or AYR53_RS05565 [WP_068225591_1] or WP_068225681.1.
- ATP + H+ + H2O -> ITP + Ammonium in the cytosol. ATP amine hydrolysis (spontaneous) (EC 3.5.4.18), spontaneous (no gene).
- H2O + ITP -> H+ + IDP + Phosphate in the cytosol. Nucleoside-triphosphatase (ITP) (EC 3.6.1.5), encoded by rsgA [WP_068280426_1].
- H2O + ITP -> H+ + IMP + Diphosphate in the cytosol. Nucleoside triphosphate pyrophosphorylase (itp) (EC 3.6.1.8), encoded by rph [WP_068223387_1].
- ATP + CMP <-> ADP + CDP in the cytosol. Cytidylate kinase (CMP) (EC 2.7.4.25), encoded by cmk [WP_068224408_1].
- CDP + Reduced thioredoxin -> DCDP + H2O + Oxidized thioredoxin in the cytosol. Ribonucleoside-diphosphate reductase (CDP) (EC 1.17.4.1), encoded by trxA [WP_068223376_1] or (nrdE [WP_068281085_1] and nrdF [WP_068281087_1]).
- ATP + DCMP <-> ADP + DCDP in the cytosol. Cytidylate kinase (dCMP) (EC 2.7.4.25), encoded by cmk [WP_068224408_1].
- ATP + DCDP <-> ADP + DCTP in the cytosol. Nucleoside-diphosphate kinase (ATP:dCDP) (EC 2.7.4.6), no gene assigned.
- ATP + DAMP <-> ADP + DADP in the cytosol. Deoxyadenylate kinase (EC 2.7.4.3), encoded by AYR53_RS06370 [WP_068225459_1] or AYR53_RS09490 [WP_068280566_1].
- ATP + DGMP <-> ADP + DGDP in the cytosol. Deoxyguanylate kinase (dGMP:ATP) (EC 2.7.4.8), encoded by AYR53_RS00410 [WP_068222686_1] or gmk [WP_068223850_1].
- ATP + DGDP <-> ADP + DGTP in the cytosol. Nucleoside-diphosphate kinase (ATP:dGDP) (EC 2.7.4.6), no gene assigned.
- GTP + H+ + H2O -> Ammonium + XTP in the cytosol. GTP amine hydrolysis (spontaneous), spontaneous (no gene).
- H2O + XTP -> H+ + Diphosphate + Xanthosine 5'-phosphate in the cytosol. Nucleoside triphosphate pyrophosphorylase (xtp) (EC 3.6.1.66), encoded by rph [WP_068223387_1].
- H2O + Xanthosine 5'-phosphate -> Phosphate + Xanthosine in the cytosol. 5'-nucleotidase (XMP) (EC 3.1.3.5), encoded by AYR53_RS09715 [WP_068280482_1].
- Phosphate + Xanthosine <-> Alpha-D-Ribose 1-phosphate + Xanthine in the cytosol. Purine-nucleoside phosphorylase (Xanthosine) (EC 2.4.2.1), no gene assigned.
- Guanosine + Phosphate <-> Guanine + Alpha-D-Ribose 1-phosphate in the cytosol. Purine-nucleoside phosphorylase (Guanosine) (EC 2.4.2.15), no gene assigned.
- Guanine + 5-Phospho-alpha-D-ribose 1-diphosphate -> GMP + Diphosphate in the cytosol. Guanine phosphoribosyltransferase (EC 2.4.2.8), encoded by hpt [WP_068222750_1] or AYR53_RS10090 [WP_068224688_1].
- ATP + GMP <-> ADP + GDP in the cytosol. Guanylate kinase (GMP:ATP) (EC 2.7.4.8), encoded by AYR53_RS00410 [WP_068222686_1] or gmk [WP_068223850_1].
- GMP + H2O -> Guanosine + Phosphate in the cytosol. 5'-nucleotidase (GMP) (EC 3.1.3.5), encoded by AYR53_RS09715 [WP_068280482_1].
- Deoxyguanosine + Phosphate <-> 2-Deoxy-D-ribose 1-phosphate + Guanine in the cytosol. Purine-nucleoside phosphorylase (Deoxyguanosine) (EC 2.4.2.4), no gene assigned.
- Deoxyuridine + Phosphate <-> 2-Deoxy-D-ribose 1-phosphate + Uracil in the cytosol. Deoxyuridine phosphorylase (EC 2.4.2.4), encoded by AYR53_RS01010 [WP_068222360_1].
- Deoxyadenosine + Phosphate <-> 2-Deoxy-D-ribose 1-phosphate + Adenine in the cytosol. Purine-nucleoside phosphorylase (Deoxyadenosine) (EC 2.4.2.1), no gene assigned.
- Phosphate + Thymidine <-> 2-Deoxy-D-ribose 1-phosphate + Thymine in the cytosol. Thymidine phosphorylase (EC 2.4.2.4), encoded by AYR53_RS01010 [WP_068222360_1].
- Adenine + 5-Phospho-alpha-D-ribose 1-diphosphate -> AMP + Diphosphate in the cytosol. Adenine phosphoribosyltransferase (EC 2.4.2.8), encoded by AYR53_RS10090 [WP_068224688_1] or purR [WP_068225581_1].
- Phosphate + Uridine <-> Alpha-D-Ribose 1-phosphate + Uracil in the cytosol. Pyrimidine-nucleoside phosphorylase (uracil) (EC 2.4.2.3), encoded by AYR53_RS01010 [WP_068222360_1].
- 5-Phospho-alpha-D-ribose 1-diphosphate + Uracil -> Diphosphate + UMP in the cytosol. Uracil phosphoribosyltransferase (EC 2.4.2.9), encoded by upp [WP_068225114_1] or pyrR [WP_068226217_1].
- H2O + UMP -> Phosphate + Uridine in the cytosol. 5'-nucleotidase (UMP) (EC 3.1.3.5), encoded by AYR53_RS07600 [WP_068223449_1] or AYR53_RS09715 [WP_068280482_1].
- ATP + Uridine -> ADP + H+ + UMP in the cytosol. Uridine kinase  ATPUridine (EC 2.7.1.48), encoded by udk [WP_068223715_1].
- ATP + UMP <-> ADP + UDP in the cytosol. UMP kinase (EC 2.7.4.4), encoded by cmk [WP_068224408_1] or pyrH [WP_068224656_1].
- GTP + Uridine -> GDP + H+ + UMP in the cytosol. Uridine kinase (GTP:Uridine) (EC 2.7.1.48), encoded by udk [WP_068223715_1].
- 5-Phospho-alpha-D-ribose 1-diphosphate + Xanthine -> Diphosphate + Xanthosine 5'-phosphate in the cytosol. Xanthine phosphoribosyltransferase (EC 2.4.2.8), encoded by AYR53_RS12285 [WP_068225446_1].
- Hypoxanthine + 5-Phospho-alpha-D-ribose 1-diphosphate -> IMP + Diphosphate in the cytosol. Hypoxanthine phosphoribosyltransferase (Hypoxanthine) (EC 2.4.2.8), encoded by hpt [WP_068222750_1].
- ATP + GDP <-> ADP + GTP in the cytosol. Nucleoside-diphosphate kinase (ATP:GDP) (EC 2.7.4.6), no gene assigned.
- ATP + UDP <-> ADP + UTP in the cytosol. Nucleoside-diphosphate kinase (ATP:UDP) (EC 2.7.4.6), no gene assigned.
- Reduced thioredoxin + UTP -> DUTP + H2O + Oxidized thioredoxin in the cytosol. Ribonucleoside triphosphate reductase  UTP (EC 1.17.4.2), encoded by nrdD [WP_068225881_1].
- DUTP + H2O -> DUMP + H+ + Diphosphate in the cytosol. DUTP diphosphatase (EC 3.6.1.23), encoded by WP_068226183.1.
- DUMP + H2O -> Deoxyuridine + Phosphate in the cytosol. 5'-nucleotidase (dUMP) (EC 3.1.3.89), encoded by AYR53_RS07600 [WP_068223449_1] or AYR53_RS09715 [WP_068280482_1].
- ATP + Deoxyuridine -> ADP + DUMP + H+ in the cytosol. Deoxyuridine kinase (ATP:Deoxyuridine) (EC 2.7.1.21), encoded by AYR53_RS10865 [WP_068225128_1].
- DUMP + 5,10-Methylenetetrahydrofolate -> 7,8-Dihydrofolate + DTMP in the cytosol. Thymidylate synthase (EC 2.1.1.45), encoded by AYR53_RS09480 [WP_068281275_1].
- ATP + DTMP <-> ADP + DTDP in the cytosol. DTMP kinase (EC 2.7.4.9), encoded by tmk [WP_068223097_1].
- ATP + DTDP <-> ADP + DTTP in the cytosol. Nucleoside-diphosphate kinase (ATP:dTDP) (EC 2.7.4.6), no gene assigned.
- DTMP + H2O -> Phosphate + Thymidine in the cytosol. 5'-nucleotidase (dTMP) (EC 3.1.3.89), encoded by AYR53_RS07600 [WP_068223449_1] or AYR53_RS09715 [WP_068280482_1].
- ATP + Thymidine -> ADP + DTMP + H+ in the cytosol. Thymidine kinase (ATP:thymidine) (EC 2.7.1.21), encoded by AYR53_RS10865 [WP_068225128_1].
- ATP + DUMP <-> ADP + DUDP in the cytosol. Uridylate kinase (dUMP) (EC 2.7.4.9), encoded by tmk [WP_068223097_1] or cmk [WP_068224408_1] or pyrH [WP_068224656_1].
- ATP + H+ + Nicotinate D-ribonucleotide <-> Deamino-NAD+ + Diphosphate in the cytosol. Nicotinate-nucleotide adenylyltransferase (EC 2.7.7.18), encoded by AYR53_RS08145 [WP_068280842_1].
- DCMP + H2O -> Deoxycytidine + Phosphate in the cytosol. 5'-nucleotidase (dCMP) (EC 3.1.3.89), encoded by AYR53_RS09715 [WP_068280482_1].
- CMP + H2O -> Cytidine + Phosphate in the cytosol. 5'-nucleotidase (CMP) (EC 3.1.3.91), encoded by AYR53_RS09715 [WP_068280482_1].
- ATP + Cytidine -> ADP + CMP + H+ in the cytosol. ATP:cytidine 5'-phosphotransferase (EC 2.7.1.48), encoded by udk [WP_068223715_1].
- Cytidine + GTP -> CMP + GDP + H+ in the cytosol. Cytidine kinase (GTP) (EC 2.7.1.48), encoded by udk [WP_068223715_1].
- DAMP + H2O -> Deoxyadenosine + Phosphate in the cytosol. 5'-nucleotidase (dAMP) (EC 3.1.3.89), encoded by AYR53_RS09715 [WP_068280482_1].
- AMP + H2O -> Adenosine + Phosphate in the cytosol. 5'-nucleotidase (AMP) (EC 3.1.3.5), encoded by AYR53_RS09715 [WP_068280482_1].
- Adenosine + ATP -> ADP + AMP + H+ in the cytosol. Adenosine kinase (EC 2.7.1.74), encoded by AYR53_RS06120 [WP_068281118_1].
- DGMP + H2O -> Deoxyguanosine + Phosphate in the cytosol. 5'-nucleotidase (dGMP) (EC 3.1.3.89), encoded by AYR53_RS09715 [WP_068280482_1].
- GTP + H2O -> GDP + H+ + Phosphate in the cytosol. Nucleoside-triphosphatase (GTP) (EC 3.6.5.6), encoded by rsgA [WP_068280426_1].
- CTP + H2O -> CDP + H+ + Phosphate in the cytosol. Nucleoside-triphosphatase (CTP) (EC 3.6.1.5), encoded by rsgA [WP_068280426_1].
- ADP + Reduced thioredoxin -> DADP + H2O + Oxidized thioredoxin in the cytosol. Ribonucleoside-diphosphate reductase (ADP) (EC 1.17.4.1), encoded by trxA [WP_068223376_1].
- GDP + Reduced thioredoxin -> DGDP + H2O + Oxidized thioredoxin in the cytosol. Ribonucleoside-diphosphate reductase (GDP) (EC 1.17.4.1), encoded by trxA [WP_068223376_1] or (nrdE [WP_068281085_1] and nrdF [WP_068281087_1]).
- Reduced thioredoxin + UDP -> DUDP + H2O + Oxidized thioredoxin in the cytosol. Ribonucleoside-diphosphate reductase (UDP) (EC 1.17.4.1), encoded by trxA [WP_068223376_1].
- ATP + Reduced thioredoxin -> DATP + H2O + Oxidized thioredoxin in the cytosol. Ribonucleoside triphosphate reductase  ATP (EC 1.17.4.2), encoded by nrdD [WP_068225881_1].
- GTP + Reduced thioredoxin -> DGTP + H2O + Oxidized thioredoxin in the cytosol. Ribonucleoside triphosphate reductase  GTP (EC 1.17.4.2), encoded by nrdD [WP_068225881_1].
- CTP + Reduced thioredoxin -> DCTP + H2O + Oxidized thioredoxin in the cytosol. Ribonucleoside triphosphate reductase  CTP (EC 1.17.4.2), encoded by nrdD [WP_068225881_1].

Genes: AYR53_RS09715, AYR53_RS06370, AYR53_RS06120, AYR53_RS10375, AYR53_RS05565, WP_068225681.1, AYR53_RS10090, purR, udk, cmk, AYR53_RS09490, AYR53_RS00410, gmk, tmk, AYR53_RS10865, AYR53_RS01010, WP_068226183.1, hpt, AYR53_RS08145, AYR53_RS07600, rsgA, rph, trxA, nrdE, nrdF, nrdD, AYR53_RS09480, pyrH, upp, pyrR, AYR53_RS12285